# TNFSF14
Organism: Macaca mulatta

Receptors in cell-cell communication lists:
LTBR: listed by ConnectomeDB2025; inferred from the human pair; PMID 10799510
TNFRSF14: listed by ConnectomeDB2025; inferred from the human pair; PMID 10894944, 11390428, 27982078, 9462508